MapMan bin: Multi-process regulation > RAM (Regulation of Ace2 and Morphogenesis) signalling > protein kinase component (NDR)
Species: Saccharum spontaneum
Database: MapMan bin assignment (PLAZA 5.0)
Identifier: 27.12.1
Parent bin: Multi-process regulation > RAM (Regulation of Ace2 and Morphogenesis) signalling

Genes assigned to this bin (20):
- Sspon.01G0019340-1A
- Sspon.01G0019340-1P
- Sspon.01G0019340-2B
- Sspon.01G0041060-1B
- Sspon.01G0041060-2C
- Sspon.01G0041060-3D
- Sspon.02G0030950-1A
- Sspon.02G0030950-2B
- Sspon.02G0030950-3C
- Sspon.02G0030950-4D
- Sspon.03G0022650-1A
- Sspon.03G0022650-1P
- Sspon.03G0022650-2C
- Sspon.03G0022650-3D
- Sspon.07G0004540-1A
- Sspon.07G0004540-2B
- Sspon.07G0004540-3C
- Sspon.07G0004540-4D
- Sspon.07G0022800-1B
- Sspon.07G0035670-1D
